phytyl diphosphate biosynthesis

Organism: Brachypodium distachyon
Source: BrachyCyc Gramene table (computationally predicted pathway/genome database)

Identifier: PWY-5063
Synonyms: phytyl pyrophosphate biosynthesis; phytyl-PP biosynthesis
Pathway class: Phytyl Diphosphate Biosynthesis
Linked pathways: phytyl diphosphate -> chlorophyll a biosynthesis I -> vitamin E biosynthesis -> phylloquinol biosynthesis
Evidence in the reference record: author statement, computational
References: PMID 15568974

Summary (from the reference record of this pathway):
General information: The phytyl chain is an essential component in the structure of the diverse group of prenyllipids such as chlorophylls, tocopherols and phylloquinone [PMID 9492312]. The phytyl chain allows for the insertion of those compounds into the hydrophobic core of membranes such as the plastid membrane of chloroplasts and etioplasts. Two date, in the case of the formation of chlorophylls, two pathways of prenylation have been considered: a) the first concerns the prenylation of chlorophyllide a with geranylgeranyl diphosphate (GGPP) to form geranylgeranyl-chlorophyllide a, this latter being then converted through several successive steps of reduction to form chlorophyll a (see chlorophyll a biosynthesis II), and b) the second first converts geranylgeranyl diphosphate to phytyl diphosphate (phyPP, this pathway), this latter compound being prenylated to chlorophyllide a to form chlorophyll a. The former route was detected in plant etioplasts [PMID 7408876], whilst the second was reported in chloroplasts (where tocopherol [PMID 7447462] and phylloquinone [PMID 7274213] also appear to be using route of prenylation using preformed phyPP). Enzyme information: In Arabidopsis thaliana a multifunctional enzyme was shown to be able to catalyze the multiple reduction steps in both routes: GGPP to phyPP as well as GG-chlorophyllide a to chlorophyll a [PMID 9492312].

Steps:
1. geranylgeranyl diphosphate + NADPH + H+ => dihydrogeranylgeranyl diphosphate + NADP+ (EC 1.3.1; RXN-7658)
   enzyme: geranylgeranyl reductase activity, encoded by BRADI3G59430, BRADI2G09777
2. dihydrogeranylgeranyl diphosphate + NADPH + H+ => tetrahydrogeranylgeranyl diphosphate + NADP+ (EC 1.3.1; RXN-7659)
   enzyme: geranylgeranyl reductase activity, encoded by BRADI3G59430, BRADI2G09777
3. tetrahydrogeranylgeranyl diphosphate + NADPH + H+ => phytyl diphosphate + NADP+ (EC 1.3.1; RXN-7660)
   enzyme: geranylgeranyl reductase activity, encoded by BRADI3G59430, BRADI2G09777

Genes (2): BRADI3G59430, BRADI2G09777
